spermine biosynthesis

Organism: Coccomyxa subellipsoidea C-169
Source: CsubellipsoideaCyc 1.0 (computationally predicted pathway/genome database)

Identifier: ARGSPECAT-PWY
Pathway class: Amide, Amidine, Amine, and Polyamine Biosynthesis
Linked pathways: spermidine -> spermidine biosynthesis I
Evidence: computational

Summary:
Supporting evidence for this pathway in Coccomyxa subellipsoidea C-169: Enzyme(s) that catalyzes one or more of the key reactions in this pathway were predicted in Coccomyxa subellipsoidea C-169. 

Summary from MetaCyc:

The polyamines (the most common of which are putrescine, spermidine, and spermine) are a group of positively charged organic polycations that are involved in many biological processes, including binding to nucleic acids, stabilizing membranes, and stimulating several enzymes [PMID 3157043, 4873311, 1409623, 2185470]. While it is clear that polyamines are essential for normal cell growth, we still do not fully understand their specific molecular functions in vivo [PMID 3157043]. putrescine and spermidine are found in all life forms, and spermine is found mostly in eukaryotes. A few bacterial species that were reported to contain spermine include Pseudomonas aeruginosa [PMID 4875413] and Geobacillus stearothermophilus [PMID 13538999].

Unlike spermidine, spermine is not essential for viability in eukaryotes. Exogenous spermine supported growth of spermidine-depleted cells only after its degradation into spermidine and spermine-defficient transgenic mice, which were generated by eliminating the SpmS gene, located on the X chromosome, were viable [PMID 9467015]. Although, the lack of spermine biosynthesis resulted in a phenotype in affected males that included symptoms of circling behavior, hyperactivity, head shaking, inner ear abnormalities, deafness, sterility, a profound postnatal growth retardation, and a propensity to sudden death. The symptoms were eliminated when the gene was overexpressed in the mice. These results showed that spermine synthesis is needed for normal growth, viability, and fertility in male mice [PMID 15459188].

In Saccharomyces cerevisiae the lack of YLR146C had no obvious manifestation on the mutant phenotype and the homozygous Δspe4 diploid cells sporulated normally indicating that spermine in yeast was not essential for growth and development. Hence, the role of spermine in yeast remains unclear and needs further research. The high amino acid identity (50%) between the spermidine synthase and spermine synthase prompted the suggestion that spermine synthase may have been descended from spermidine synthase by gene duplication [PMID 9573363].

spermine is formed by the addition of a propylamine moiety to spermidine, catalyzed by an aminopropyltransferase termed spermine synthase. The source of the propylamine group is decarboxylated S-adenosyl-L-methionine (S-adenosyl 3-(methylthio)propylamine) which is produced by the action of the pyruvoyl-containing enzyme S-adenosylmethionine decarboxylase. The other product of the aminopropyltransferase reaction is S-methyl-5'-thioadenosine (MTA), which is recycled back to L-methionine.

Steps:
1. H+ + S-adenosyl-L-methionine => CO2 + S-adenosyl 3-(methylthio)propylamine (EC 4.1.1.50; SAMDECARB-RXN)
   enzyme: adenosylmethionine decarboxylase, encoded by 31759; evidence: computational
2. spermidine + S-adenosyl 3-(methylthio)propylamine => H+ + spermine + S-methyl-5'-thioadenosine (EC 2.5.1.22; SPERMINE-SYNTHASE-RXN)
   enzyme: spermine synthase, encoded by 26844; evidence: computational

Genes (2): 31759, 26844
